Lipoate biosynthesis in Pseudoxanthomonas spadix BD-a59

Genome GCF_000233915.3 (Gammaproteobacteria); 2 of 3 orthologous groups present.

- LipA, Lipoate synthase (COG0320; EC 2.8.1.8): DSC_RS12965 (WP_014161635.1, 329 aa)
  [[Fe-S] cluster scaffold protein carrying a second [4Fe-4S](2+) cluster] + N(6)-octanoyl-L-lysyl-[protein] + 2 oxidized [2Fe-2S]-[ferredoxin] + 2 S-adenosyl-L-methionine + 4 H(+) = [[Fe-S] cluster scaffold protein] + N(6)-[(R)-dihydrolipoyl]-L-lysyl-[protein] + 4 Fe(3+) + 2 hydrogen sulfide + 2 5'-deoxyadenosine + 2 L-methionine + 2 reduced [2Fe-2S]-[ferredoxin]
- LipB, Lipoate-protein ligase B (COG0321; EC 2.3.1.181): DSC_RS02285 (WP_043290880.1, 220 aa)
  octanoyl-[ACP] + L-lysyl-[protein] = N(6)-octanoyl-L-lysyl-[protein] + holo-[ACP] + H(+)
Not found in this genome: LplA (COG0095)
